Pathway: TGF-beta signaling pathway - Chrysemys picta (western painted turtle)
KEGG pathway cpic04350
Organism: Chrysemys picta (western painted turtle) (Eukaryotes > Animals > Reptiles > Testudines)
Derived from the reference map by orthology, which does not show that the pathway is active here.
Class: Environmental Information Processing > Signal transduction

The transforming growth factor-beta (TGF-beta) family members, which include TGF-betas, activins and bone morphogenetic proteins (BMPs), are structurally related secreted cytokines found in species ranging from worms and insects to mammals. A wide spectrum of cellular functions such as proliferation, apoptosis, differentiation and migration are regulated by TGF-beta family members. TGF-beta family member binds to the Type II receptor and recruits Type I, whereby Type II receptor phosphorylates and activates Type I. The Type I receptor, in turn, phosphorylates receptor-activated Smads ( R-Smads: Smad1, Smad2, Smad3, Smad5, and Smad8). Once phosphorylated, R-Smads associate with the co-mediator Smad, Smad4, and the heteromeric complex then translocates into the nucleus. In the nucleus, Smad complexes activate specific genes through cooperative interactions with other DNA-binding and coactivator (or co-repressor) proteins.

## Interactions and regulation (reference wiring, genes placed by orthology)
* BMP4/BMP6 activates BMPR1A/BMPR1B/ACVR1.
* BMPR1A/BMPR1B/ACVR1 activates SMAD1/SMAD5/SMAD9 by phosphorylation.
* BMPR1A/BMPR1B/ACVR1 binds BMPR2/ACVR2A and the complex of HJV + NEO1.
* INHBB activates BMPR1A/BMPR1B/ACVR1.
* The complex of SMAD4/101944321 [SMAD4] + SMAD1/SMAD5/SMAD9 induces expression of HAMP.
* The complex of Fe3+ + TF activates TFRC.
* TFRC activates TFR2.
* TFR2 binds HJV.
* Fe3+ binds TF.
* NEO1 binds HJV.
* RGMB binds BMPR1A/BMPR1B/ACVR1.
* SMAD1/SMAD5/SMAD9 activates SMAD4/101944321 [SMAD4].
* GREM2/GREM1 inhibits BMP4 group (BMP4, BMP5, BMP6, BMP7, GDF5, GDF6, GDF7, AMH, 101949415 [BMP8]).
* BMP4 group activates BMPR2/AMHR2.
* NBL1 inhibits BMP4 group.
* CHRD inhibits BMP4 group.
* BMP4 activates BMPR1A/BMPR1B/ACVR1.
* NOG/101934335 [NOG] inhibits BMP4 group.
* BAMBI inhibits BMPR1A/BMPR1B/ACVR1.
* The complex of SMAD4/101944321 [SMAD4] + SMAD1/SMAD5/SMAD9 induces expression of ID1 group (ID1, ID2, ID3, ID4).
* MAPK1/MAPK3 inhibits SMAD1/SMAD5/SMAD9 and SMAD2/SMAD3.
* SMAD2/SMAD3 activates SMAD4/101944321 [SMAD4].
* TMEM53/103306558 [TMEM53] inhibits SMAD1/SMAD5/SMAD9.
* LEMD3 inhibits SMAD1/SMAD5/SMAD9 and SMAD2/SMAD3.
* THBS1 inhibits LTBP1.
* LTBP1 inhibits TGFB1/TGFB2/TGFB3.
* TGFB1/TGFB2/TGFB3 activates TGFBR2/101930851 [TGFBR2].
* TGFBR2/101930851 [TGFBR2] activates RHOA group (RHOA, 101945293 [RHOA], 101945627 [RHOA], 135972118 [RHOA]) and PPP2R1A/PPP2CB.
* PPP2R1A/PPP2CB activates RPS6KB1/RPS6KB2 by dephosphorylation.
* RHOA group activates ROCK1.
* DCN inhibits TGFB1/TGFB2/TGFB3.
* IFNG indirectly activates SMAD6/SMAD7/101951996 [SMAD6].
* SMAD6/SMAD7/101951996 [SMAD6] inhibits SMAD2/SMAD3 and SMAD1/SMAD5/SMAD9.
* SMAD6/SMAD7/101951996 [SMAD6] binds SMURF2/SMURF1.
* SMURF2/SMURF1 inhibits the complex of TGFBR2/101930851 [TGFBR2] + TGFBR1.
* TNF indirectly activates SMAD6/SMAD7/101951996 [SMAD6].
* BAMBI inhibits TGFBR1.
* TGFBR1 activates SMAD2/SMAD3 by phosphorylation.
* ZFYVE16/ZFYVE9 dissociates from SMAD2/SMAD3.
* The complex of SMAD4/101944321 [SMAD4] + SMAD2/SMAD3 activates the complex of TFDP1 + E2F4/E2F5 + RBL1.
* The complex of TFDP1 + E2F4/E2F5 + RBL1 represses expression of MYC.
* MYC inhibits 101946764 [CDKN2B]/101947021 [CDKN2B].
* The complex of SKP1 + CUL1 + RBX1 inhibits SMAD2/SMAD3.
* SKI binds the complex of NCOR1 + SKIL + HDAC1/HDAC2 + SIN3A.
* The complex of SKI + NCOR1 + SKIL + HDAC1/HDAC2 + SIN3A inhibits SMAD4/101944321 [SMAD4].
* FMOD inhibits TGFB1/TGFB2/TGFB3.
* EMP3 binds TGFBR2/101930851 [TGFBR2].
* LRRC32/NRROS/101941976 [LRRC32] activates TGFB1/TGFB2/TGFB3 by binding.
* TGIF1/TGIF2 inhibits SMAD2/SMAD3.
* The complex of SP1 + EP300/CREBBP induces expression of 101946764 [CDKN2B]/101947021 [CDKN2B].
* FST inhibits INHBA group (INHBA, INHBB, INHBC, 101948434 [INHBC]).
* INHBA group activates ACVR2A/ACVR2B.
* INHBA group inhibits TGFB1/TGFB2/TGFB3 and 101946816 [NODAL].
* 101946816 [NODAL] activates ACVR2A/ACVR2B.
* 101949287 [LEFTY] inhibits TGFB1/TGFB2/TGFB3 and 101946816 [NODAL].
* BAMBI inhibits ACVR1/ACVR1B.
* ACVR1/ACVR1B activates SMAD2/SMAD3 by phosphorylation.
* ACVR1B/ACVR1C activates SMAD2/SMAD3 by phosphorylation.
* The complex of SMAD4/101944321 [SMAD4] + SMAD2/SMAD3 induces expression of PITX2/101944397 [PITX2].

## Genes
* SKP1 (101936963): S-phase kinase-associated protein 1 [K03094]
* TNF (101949059): tumor necrosis factor [K03156]
* CUL1 (101938030): cullin-1 isoform X1 [K03347]
* PPP2R1A (101946593): serine/threonine-protein phosphatase 2A 65 kDa regulatory subunit A alpha isoform [K03456]
* RBX1 (101936281): E3 ubiquitin-protein ligase RBX1 [K03868; EC 2.3.2.32]
* MAPK1 (101936664): mitogen-activated protein kinase 1 isoform X2 [K04371; EC 2.7.11.24]
* MAPK3 (101937531): mitogen-activated protein kinase 3 isoform X1 [K04371; EC 2.7.11.24]
* MYC (101945997): myc proto-oncogene protein isoform X1 [K04377]
* PPP2CB (101952365): serine/threonine-protein phosphatase 2A catalytic subunit beta isoform [K04382; EC 3.1.3.16]
* 101930851: TGF-beta receptor type-2 [K04388; EC 2.7.11.30]
* TGFBR2 (101936050): TGF-beta receptor type-2 [K04388; EC 2.7.11.30]
* EP300 (101930946): histone acetyltransferase p300 [K04498; EC 2.3.1.48]
* CREBBP (101940582): CREB-binding protein isoform X3 [K04498; EC 2.3.1.48]
* SMAD2 (101939963): mothers against decapentaplegic homolog 2 isoform X1 [K04500]
* 101944321: mothers against decapentaplegic homolog 4-like isoform X3 [K04501]
* SMAD4 (101946126): mothers against decapentaplegic homolog 4 isoform X1 [K04501]
* RHOA (101944087): transforming protein RhoA isoform X1 [K04513]
* 101945293: ras-like GTP-binding protein rhoA isoform X1 [K04513]
* 101945627: transforming protein RhoA-like [K04513]
* 135972118: transforming protein RhoA-like [K04513]
* ROCK1 (101947074): rho-associated protein kinase 1 isoform X1 [K04514; EC 2.7.11.39]
* NCOR1 (101947868): nuclear receptor corepressor 1 isoform X4 [K04650]
* CHRD (101934682): chordin [K04657]
* 101934335: noggin [K04658]
* NOG (101945603): noggin [K04658]
* DCN (101934814): decorin [K04660]
* FST (101946966): follistatin [K04661]
* BMP4 (101949490): bone morphogenetic protein 4 [K04662]
* BMP5 (101931132): bone morphogenetic protein 5 [K04663]
* GDF5 (101931301): growth differentiation factor 5 [K04664]
* AMH (101948254): anti-mullerian hormone [K04665]
* 101946816: nodal [K04666]
* INHBA (101933390): inhibin beta A chain [K04667]
* 101949287: left-right determination factor [K04668]
* ACVR2A (101933615): activin receptor type-2A [K04670; EC 2.7.11.30]
* BMPR2 (101951829): bone morphogenetic protein receptor type-2 [K04671; EC 2.7.11.30]
* AMHR2 (101949172): anti-mullerian hormone receptor type-2 [K04672; EC 2.7.11.30]
* BMPR1A (101940825): bone morphogenetic protein receptor type-1A [K04673; EC 2.7.11.30]
* TGFBR1 (101944287): TGF-beta receptor type-1 [K04674; EC 2.7.11.30]
* ACVR1 (101937747): activin receptor type-1 [K04675; EC 2.7.11.30]
* SMAD1 (101942970): mothers against decapentaplegic homolog 1 [K04676]
* SMAD6 (101950321): mothers against decapentaplegic homolog 6 [K04677]
* 101951996: mothers against decapentaplegic homolog 6 [K04677]
* SMURF2 (101945147): E3 ubiquitin-protein ligase SMURF2 isoform X9 [K04678; EC 2.3.2.26]
* SMURF1 (101950476): E3 ubiquitin-protein ligase SMURF1 isoform X1 [K04678; EC 2.3.2.26]
* ZFYVE16 (101937155): MAD, mothers against decapentaplegic interacting protein [K04679]
* ZFYVE9 (101940596): MAD, mothers against decapentaplegic interacting protein [K04679]
* ID1 (101951824): DNA-binding protein inhibitor ID-1 isoform X1 [K04680]
* RBL1 (101935739): retinoblastoma-like protein 1 isoform X3 [K04681]
* E2F4 (101935045): transcription factor E2F4 [K04682]
* E2F5 (101940039): transcription factor E2F5 [K04682]
* TFDP1 (101951658): transcription factor Dp-1 isoform X1 [K04683]
* SP1 (101949432): transcription factor Sp1 isoform X1 [K04684]
* 101946764: cyclin-dependent kinase 4 inhibitor B-like [K04685]
* 101947021: cyclin-dependent kinase 4 inhibitor B-like isoform X1 [K04685]
* PITX2 (101936429): pituitary homeobox 2 isoform X1 [K04686]
* 101944397: pituitary homeobox 2-like [K04686]
* IFNG (101934164): interferon gamma [K04687]
* RPS6KB1 (101938925): ribosomal protein S6 kinase beta [K04688; EC 2.7.11.1]
* RPS6KB2 (101949346): ribosomal protein S6 kinase beta [K04688; EC 2.7.11.1]
* HDAC1 (101943126): histone deacetylase 1 [K06067; EC 3.5.1.98]
* HDAC2 (101948365): histone deacetylase 2 isoform X2 [K06067; EC 3.5.1.98]
* TFRC (101936345): LOW QUALITY PROTEIN: transferrin receptor protein 1 [K06503]
* NEO1 (101937772): neogenin [K06766]
* FBN1 (101947323): fibrillin 1 [K06825]
* RGMB (101951645): RGM domain family member B [K06847]
* FMOD (101938608): fibromodulin [K08121]
* BAMBI (101940189): BMP and activin membrane-bound inhibitor [K10162]
* SIN3A (101948473): paired amphipathic helix protein Sin3a [K11644]
* TGFB1 (101937891): transforming growth factor beta-1 proprotein [K13375]
* TGFB2 (101945771): transforming growth factor beta-2 proprotein [K13376]
* TGFB3 (101941121): transforming growth factor beta-3 proprotein [K13377]
* ACVR1B (101945338): activin receptor type-1B [K13567; EC 2.7.11.30]
* ACVR1C (101938391): activin receptor type-1C [K13568; EC 2.7.11.30]
* BMPR1B (101946330): bone morphogenetic protein receptor type-1B [K13578; EC 2.7.11.30]
* ACVR2B (101948494): activin receptor type-2B [K13596; EC 2.7.11.30]
* TF (101947049): serotransferrin [K14736]
* BMP6 (101933744): bone morphogenetic protein 6 [K16620]
* BMP7 (101950636): bone morphogenetic protein 7 [K16621]
* 101949415: bone morphogenetic protein 8 [K16622]
* SMAD5 (101938082): mothers against decapentaplegic homolog 5 [K16790]
* SMAD9 (101950364): mothers against decapentaplegic homolog 9 [K16791]
* THBS1 (101940307): thrombospondin-1 [K16857]
* ID2 (101942710): DNA-binding protein inhibitor ID-2 [K17693]
* ID3 (101937966): DNA-binding protein inhibitor ID-3 [K17694]
* ID4 (101938859): DNA-binding protein inhibitor ID-4 [K17695]
* SKIL (101948793): Ski-like protein [K18499]
* TGIF1 (101935671): homeobox protein TGIF1 [K19383]
* LEMD3 (101950904): inner nuclear membrane protein Man1 [K19410]
* TGIF2 (101945845): homeobox protein TGIF2 isoform X2 [K19553]
* NBL1 (101937633): neuroblastoma suppressor of tumorigenicity 1 [K19558]
* LTBP1 (101944302): latent transforming growth factor beta binding protein 1 [K19559]
* SMAD7 (101950313): mothers against decapentaplegic homolog 7 [K19631]
* GDF6 (101948762): growth differentiation factor 6 [K20012]
* GDF7 (101940378): growth differentiation factor 7 [K20013]
* INHBB (101947789): inhibin beta B chain [K22687]
* 101948434: inhibin beta C chain [K22688]
* INHBC (101948719): inhibin beta C chain [K22688]
* HJV (101942020): hemojuvelin [K23100]
* HAMP (101946854): hepcidin [K23106]
* GREM2 (101942037): gremlin [K23318]
* GREM1 (101947253): gremlin [K23318]
* THSD4 (101951384): thrombospondin type-1 domain-containing protein 4 [K23377]
* SMAD3 (101949856): mothers against decapentaplegic homolog 3 isoform X1 [K23605]
* TFR2 (101944017): transferrin receptor protein 2 [K23910]
* EMP3 (101937614): epithelial membrane protein 3 [K26257]
* LRRC32 (101933499): transforming growth factor beta activator LRRC32 [K26316]
* 101941976: transforming growth factor beta activator LRRC32 [K26316]
* NRROS (101945134): transforming growth factor beta activator LRRC33 [K26317]
* SKI (101948393): Ski oncogene [K26503]
* TMEM53 (101934256): transmembrane protein 53 [K28359]
* 103306558: transmembrane protein 53 [K28359]
